Homologous recombination - Watersipora subatra (red ripple bryozoan)
KEGG pathway wsb03440
Organism: Watersipora subatra (red ripple bryozoan) (Eukaryotes > Animals > other Protostomes > Bryozoa)
Derived from the reference map by orthology, which does not show that the pathway is active here.
Only part of this genome's gene assignments is listed here.
Class: Genetic Information Processing > Replication and repair

Homologous recombination (HR) is essential for the accurate repair of DNA double-strand breaks (DSBs), potentially lethal lesions. HR takes place in the late S-G2 phase of the cell cycle and involves the generation of a single-stranded region of DNA, followed by strand invasion, formation of a Holliday junction, DNA synthesis using the intact strand as a template, branch migration and resolution. It is investigated that RecA/Rad51 family proteins play a central role. The breast cancer susceptibility protein Brca2 and the RecQ helicase BLM (Bloom syndrome mutated) are tumor suppressors that maintain genome integrity, at least in part, through HR.

[Genes]
* 137409002: DNA polymerase delta subunit 1 [K02327; EC 2.7.7.7]
* 137410487: DNA topoisomerase III [K03165; EC 5.6.2.1]
* 137400140: DNA repair protein RAD51 [K04482]
* 137391609: ubiquitin-conjugating enzyme E2 N [K10580; EC 2.3.2.23]
